Organism: Moraxella bovoculi 237. Proteins placed by automatic annotation (unreviewed entries).

Sub-pathway: glutaryl-CoA from L-lysine
Step 6 of 6: dihydrolipoyllysine-residue succinyltransferase (EC 2.3.1.61). Genes: MBO_03332 (A0A066UHZ4)
  N(6)-[(R)-dihydrolipoyl]-L-lysyl-[protein] + succinyl-CoA = N(6)-[(R)-S(8)-succinyldihydrolipoyl]-L-lysyl-[protein] + CoA [RHEA:15213]

Pathway: L-lysine degradation via saccharopine pathway (amino-acid degradation) in Moraxella bovoculi 237.
